EMBL GEMs Algoriphagus vanfongensis DSM 17529: Murein Recycling
Organism: Algoriphagus vanfongensis DSM 17529
30 reactions and 18 genes.
The model file names no subsystems; reactions are grouped by the subsystem or pathway that their identifiers have in BiGG, VMH, KEGG or MetaCyc, so a group may be only a fragment of its pathway.

1. D-alanine-D-alanine dipeptidase (ALAALAD), EC 3.4.13.22
   D-Alanyl-D-alanine + H2O -> 2 D-Alanine  (cytosol)
   Genes: WP_026955146.1

2. Murein D,D-endopeptidase (murein5px4p) (periplasm) (MDDEP3pp)
   H2O + Two disacharide linked murein units, pentapeptide crosslinked tetrapeptide (A2pm->D-ala) (middle of chain) -> Two linked disacharide pentapeptide and tetrapeptide murein units (uncrosslinked, middle of chain)  (periplasm)
   Genes: WP_026957008.1

3. Murein D,D-endopeptidase (murein4px4px4p) (periplasm) (MDDEP4pp)
   H2O + Three disacharide linked murein units (tetrapeptide crosslinked tetrapeptide (A2pm->D-ala) & tetrapeptide corsslinked tetrapeptide (A2pm->D-ala)) (middle of chain) -> Three disacharide linked murein units (tetrapeptide crosslinked tetrapeptide (A2pm->D-ala), one uncrosslinked tetrapaptide) (middle of chain)  (periplasm)
   Genes: WP_026957008.1

4. Murein lytic transglycosylase (murein4px4p4p) (periplasm) (MLTGY4pp)
   Three disacharide linked murein units (tetrapeptide crosslinked tetrapeptide (A2pm->D-ala), one uncrosslinked tetrapaptide) (middle of chain) -> N-Acetyl-D-glucosamine(anhydrous)N-Acetylmuramyl-tetrapeptide + Two disacharide linked murein units, tetrapeptide corsslinked tetrapeptide (A2pm->D-ala) (middle of chain)  (periplasm)
   Genes: WP_026953622.1 or WP_026956736.1

5. N-Acetyl-D-glucosamine(anhydrous)N-Acetylmuramyl-tetrapeptide amidase (periplasm) (AGM4PApp)
   N-Acetyl-D-glucosamine(anhydrous)N-Acetylmuramyl-tetrapeptide + H2O -> L-alanine-D-glutamate-meso-2,6-diaminoheptanedioate-D-alanine + N-Acetyl-D-glucosamine(anhydrous)N-Acetylmuramic acid  (periplasm)
   Genes: WP_026953992.1 or WP_026954159.1

6. Tetrapeptide (LalaDgluMdapDala) transport via ABC system (periplasm) (4PEPTabcpp)
   ATP [cytosol] + H2O [cytosol] + L-alanine-D-glutamate-meso-2,6-diaminoheptanedioate-D-alanine [periplasm] -> L-alanine-D-glutamate-meso-2,6-diaminoheptanedioate-D-alanine [cytosol] + ADP [cytosol] + H+ [cytosol] + Phosphate [cytosol]

7. Tetrapeptide L,D-carboxypeptidase (4PCP)
   L-alanine-D-glutamate-meso-2,6-diaminoheptanedioate-D-alanine + H2O -> L-alanine-D-glutamate-meso-2,6-diaminoheptanedioate + D-Alanine  (cytosol)
   Genes: WP_026957005.1

8. UDP-N-acetylmuramate:L-alanyl-gamma-D-glutamyl-meso-diaminopimelate ligase (UM3PL)
   L-alanine-D-glutamate-meso-2,6-diaminoheptanedioate + ATP + UDP-N-acetylmuramate -> ADP + H+ + Phosphate + UDP-N-acetylmuramoyl-L-alanyl-D-gamma-glutamyl-meso-2,6-diaminopimelate  (cytosol)
   Genes: WP_026953903.1

9. UDP-N-acetylmuramate:L-alanyl-gamma-D-glutamyl-meso-diaminopimelate-D-alanine ligase (UM4PL)
   L-alanine-D-glutamate-meso-2,6-diaminoheptanedioate-D-alanine + ATP + UDP-N-acetylmuramate -> ADP + H+ + Phosphate + UDP-N-acetylmuramoyl-L-alanyl-D-gamma-glutamyl-meso-2,6-diaminopimelate-D-alanine  (cytosol)
   Genes: WP_026953903.1

10. UDP-N-acetylmuramoyl-L-alanyl-D-gamma-glutamyl-meso-2,6-diaminopimelate-D-alanine L,D-carboxypeptidase (UM4PCP)
   H2O + UDP-N-acetylmuramoyl-L-alanyl-D-gamma-glutamyl-meso-2,6-diaminopimelate-D-alanine -> D-Alanine + UDP-N-acetylmuramoyl-L-alanyl-D-gamma-glutamyl-meso-2,6-diaminopimelate  (cytosol)
   Genes: WP_026957005.1

11. GlcNAc-anhMurNAc transport in via proton symport (periplasm) (AGMt2pp)
   N-Acetyl-D-glucosamine(anhydrous)N-Acetylmuramic acid [periplasm] + H+ [periplasm] -> N-Acetyl-D-glucosamine(anhydrous)N-Acetylmuramic acid [cytosol] + H+ [cytosol]
   Genes: WP_026955623.1

12. N-Acetyl-D-glucosamine(anhydrous)N-Acetylmuramyl beta -1,4-N-acetylglucosaminidase (AGMH)
   N-Acetyl-D-glucosamine(anhydrous)N-Acetylmuramic acid + H2O -> N-Acetyl-D-glucosamine + 1,6-anhydrous-N-Acetylmuramate  (cytosol)

13. N-acetylglucosamine kinase (ACGAMK), EC 2.7.1.59
   N-Acetyl-D-glucosamine + ATP -> N-Acetyl-D-glucosamine 6-phosphate + ADP + H+  (cytosol)

14. 1,6-anhydrous-N-Acetylmuramate kinase (ANHMK)
   1,6-anhydrous-N-Acetylmuramate + ATP + H2O -> N-acetylmuramate 6-phosphate + ADP + H+  (cytosol)
   Genes: WP_026956097.1

15. GlcNAc-anhMurNAc tetrapeptide transport in via proton symport (periplasm) (AGM4Pt2pp)
   N-Acetyl-D-glucosamine(anhydrous)N-Acetylmuramyl-tetrapeptide [periplasm] + H+ [periplasm] -> N-Acetyl-D-glucosamine(anhydrous)N-Acetylmuramyl-tetrapeptide [cytosol] + H+ [cytosol]
   Genes: WP_026955623.1

16. N-Acetyl-D-glucosamine(anhydrous)N-Acetylmuramyl-tetrapeptide amidase (AGM4PA)
   N-Acetyl-D-glucosamine(anhydrous)N-Acetylmuramyl-tetrapeptide + H2O -> L-alanine-D-glutamate-meso-2,6-diaminoheptanedioate-D-alanine + N-Acetyl-D-glucosamine(anhydrous)N-Acetylmuramic acid  (cytosol)
   Genes: WP_026953992.1 or WP_026954159.1 or WP_026956350.1

17. N-Acetyl-D-glucosamine(anhydrous)N-Acetylmuramyl-tetrapeptide L,D-carboxypeptidase (AGM4PCP)
   N-Acetyl-D-glucosamine(anhydrous)N-Acetylmuramyl-tetrapeptide + H2O -> D-Alanine + N-Acetyl-D-glucosamine(anhydrous)N-Acetylmuramyl-tripeptide  (cytosol)
   Genes: WP_026957005.1

18. N-Acetyl-D-glucosamine(anhydrous)N-Acetylmuramyl-tripeptide amidase (AGM3PA)
   N-Acetyl-D-glucosamine(anhydrous)N-Acetylmuramyl-tripeptide + H2O -> L-alanine-D-glutamate-meso-2,6-diaminoheptanedioate + N-Acetyl-D-glucosamine(anhydrous)N-Acetylmuramic acid  (cytosol)
   Genes: WP_026953992.1 or WP_026954159.1 or WP_026956350.1

19. N-Acetyl-D-glucosamine(anhydrous)N-Acetylmuramyl-tetrapeptide beta -1,4-N-acetylglucosaminidase (AGM4PH)
   N-Acetyl-D-glucosamine(anhydrous)N-Acetylmuramyl-tetrapeptide + H2O -> N-Acetyl-D-glucosamine + 1,6-anhydrous-N-Acetylmuramyl-tetrapeptide  (cytosol)

20. Anhydrous-N-Acetylmuramyl-tetrapeptide amidase (AM4PA)
   1,6-anhydrous-N-Acetylmuramyl-tetrapeptide + H2O -> L-alanine-D-glutamate-meso-2,6-diaminoheptanedioate-D-alanine + 1,6-anhydrous-N-Acetylmuramate  (cytosol)
   Genes: WP_026953992.1 or WP_026954159.1 or WP_026956350.1

21. Anhydrous-N-Acetylmuramyl-tetrapeptide L,D-carboxypeptidase (AM4PCP)
   1,6-anhydrous-N-Acetylmuramyl-tetrapeptide + H2O -> D-Alanine + 1,6-anhydrous-N-Acetylmuramyl-tripeptide  (cytosol)
   Genes: WP_026957005.1

22. Anhydrous-N-Acetylmuramyl-tripeptide amidase (AM3PA)
   1,6-anhydrous-N-Acetylmuramyl-tripeptide + H2O -> L-alanine-D-glutamate-meso-2,6-diaminoheptanedioate + 1,6-anhydrous-N-Acetylmuramate  (cytosol)
   Genes: WP_026953992.1 or WP_026954159.1 or WP_026956350.1

23. Murein D,D-endopeptidase (murein4px4p) (periplasm) (MDDEP1pp)
   H2O + Two disacharide linked murein units, tetrapeptide corsslinked tetrapeptide (A2pm->D-ala) (middle of chain) -> Two linked disacharide tetrapeptide murein units (uncrosslinked, middle of chain)  (periplasm)
   Genes: WP_026957008.1

24. Murein lytic transglycosylase (murein4p4p) (periplasm) (MLTGY1pp)
   Two linked disacharide tetrapeptide murein units (uncrosslinked, middle of chain) -> 2 N-Acetyl-D-glucosamine(anhydrous)N-Acetylmuramyl-tetrapeptide  (periplasm)
   Genes: WP_026953622.1 or WP_026956736.1

25. Murein L,D-endopeptidase (murein5px3p) (periplasm) (MLDEP2pp)
   H2O + Two disacharide linked murein units, pentapeptide corsslinked tripeptide (A2pm->A2pm) (middle of chain) -> Two linked disacharide pentapeptide and tripeptide murein units (uncrosslinked, middle of chain)  (periplasm)
   Genes: WP_026954083.1 or WP_026955422.1 or WP_026955423.1 or WP_026956609.1 or WP_026956739.1 or WP_051316107.1 or WP_084421135.1

26. Murein lytic transglycosylase (murein4p3p) (periplasm) (MLTGY2pp)
   Two linked disacharide tetrapeptide and tripeptide murein units (uncrosslinked, middle of chain) -> N-Acetyl-D-glucosamine(anhydrous)N-Acetylmuramyl-tripeptide + N-Acetyl-D-glucosamine(anhydrous)N-Acetylmuramyl-tetrapeptide  (periplasm)
   Genes: WP_026953622.1 or WP_026956736.1

27. N-Acetyl-D-glucosamine(anhydrous)N-Acetylmuramyl-tripeptide amidase (periplasm) (AGM3PApp)
   N-Acetyl-D-glucosamine(anhydrous)N-Acetylmuramyl-tripeptide + H2O -> L-alanine-D-glutamate-meso-2,6-diaminoheptanedioate + N-Acetyl-D-glucosamine(anhydrous)N-Acetylmuramic acid  (periplasm)
   Genes: WP_026953992.1 or WP_026954159.1

28. Tripeptide (LalaDgluMdap) transport via ABC system (periplasm) (3PEPTabcpp)
   ATP [cytosol] + H2O [cytosol] + L-alanine-D-glutamate-meso-2,6-diaminoheptanedioate [periplasm] -> L-alanine-D-glutamate-meso-2,6-diaminoheptanedioate [cytosol] + ADP [cytosol] + H+ [cytosol] + Phosphate [cytosol]

29. GlcNAc-anhMurNAc tripeptide transport in via proton symport (periplasm) (AGM3Pt2pp)
   N-Acetyl-D-glucosamine(anhydrous)N-Acetylmuramyl-tripeptide [periplasm] + H+ [periplasm] -> N-Acetyl-D-glucosamine(anhydrous)N-Acetylmuramyl-tripeptide [cytosol] + H+ [cytosol]
   Genes: WP_026955623.1

30. Murein lytic transglycosylase (murein3p3p) (periplasm) (MLTGY3pp)
   Two linked disacharide tripeptide murein units (uncrosslinked, middle of chain) -> 2 N-Acetyl-D-glucosamine(anhydrous)N-Acetylmuramyl-tripeptide  (periplasm)
   Genes: WP_026953622.1 or WP_026956736.1

Genes: WP_026957005.1, WP_026953992.1, WP_026954159.1, WP_026956350.1, WP_026955623.1, WP_026955146.1, WP_026956097.1, WP_026957008.1, WP_026954083.1, WP_026955422.1, WP_026955423.1, WP_026956609.1, WP_026956739.1, WP_051316107.1, WP_084421135.1, WP_026953622.1, WP_026956736.1, WP_026953903.1